One subsystem of EMBL GEMs Phaeodactylibacter xiamenensis KD52, a genome-scale metabolic model of Phaeodactylibacter xiamenensis KD52: 3 reactions and 2 genes.
The model file names no subsystems; reactions are grouped by the subsystem or pathway that their identifiers have in BiGG, VMH, KEGG or MetaCyc, so a group may be only a fragment of its pathway.

1. Alpha-N-arabinofuranosidase
   2 H2O + Alpha-L-Arabinan (3 subunits) → 3 L-Arabinose  (extracellular space)
   Genes: WP_081968582.1

2. Ribitol transport in via proton symporter
   H+ [extracellular space] + Ribitol [extracellular space] → H+ [cytosol] + Ribitol [cytosol]

3. Ribitol dehydrogenase, EC 1.1.1.56
   NAD+ + Ribitol ⇌ H+ + NADH + D-Ribulose  (cytosol)
   Genes: WP_044228119.1

Genes: WP_081968582.1, WP_044228119.1

Subsystem: Pentose and glucuronate interconversions